Organism: Dioscorea dumetorum
Source: MapMan bin assignment (PLAZA 5.0)

Genes assigned to this bin (3):
- DDU027G0042
- DDU756G0014
- DDU556G0704

MapMan bin: Cell wall organisation > pectin > modification and degradation > polygalacturonase activities > polygalacturonase (PGX1)
Identifier: 21.3.5.1.3
Parent bin: Cell wall organisation > pectin > modification and degradation > polygalacturonase activities
